7,8-dihydroneopterin triphosphate biosynthesis in Besnoitia besnoiti

Class: Cofactor biosynthesis. Proteins placed by automatic annotation (unreviewed entries).

Sub-pathway: 7,8-dihydroneopterin triphosphate from GTP
Step 1 of 1: GTP cyclohydrolase I (EC 3.5.4.16). Genes: BESB_013130 (A0A2A9M8Q8)
  GTP + H2O = 7,8-dihydroneopterin 3'-triphosphate + formate + H(+) [RHEA:17473]
